Organism: Lactuca sativa
Source: MapMan bin assignment (PLAZA 5.0)

Topoisomerase-VI complex (4):
Lsat_1_v5_gn_0_10541, Lsat_1_v5_gn_2_135460, Lsat_1_v5_gn_4_5380, Lsat_1_v5_gn_6_4261

Accessory protein (1):
Lsat_1_v5_gn_2_47921

Accessory protein (1):
Lsat_1_v5_gn_5_89520

Accessory protein (1):
Lsat_1_v5_gn_4_36080

Accessory protein (1):
Lsat_1_v5_gn_9_18401

MapMan bin: Cell cycle organisation > mitosis and meiosis > meiotic recombination > meiotic double strand break initiation
Identifier: 13.3.5.2
Parent bin: Cell cycle organisation > mitosis and meiosis > meiotic recombination
Child terms with annotated genes: Cell cycle organisation > mitosis and meiosis > meiotic recombination > meiotic double strand break initiation > meiotic topoisomerase-VI complex (4); Cell cycle organisation > mitosis and meiosis > meiotic recombination > meiotic double strand break initiation > accessory protein (PRD1/MEI1) (1); Cell cycle organisation > mitosis and meiosis > meiotic recombination > meiotic double strand break initiation > accessory protein (PRD2/MEI4) (1); Cell cycle organisation > mitosis and meiosis > meiotic recombination > meiotic double strand break initiation > accessory protein (PRD3/PAIR1) (1); Cell cycle organisation > mitosis and meiosis > meiotic recombination > meiotic double strand break initiation > accessory protein (DFO) (1)
